Organism: Mus musculus (translated from human by orthology)

Regulation collected from pathway and interaction resources:
- Creb1 (Cyclic AMP-responsive element-binding protein 1) activates [this gene product] [SPIKE; PMID 20864035]
- Zmynd8 induces transcription of [this gene product] [SIGNOR; PMID 21620140]
- Binding partners, no direction known: Apc [SPIKE; PMID 20936779]; Ing5 [HINT, HPRD, IntAct, SPIKE; PMID 33961781, 16189514, 25416956]; Pias2 [HPRD, IntAct, SPIKE; PMID 16189514, 25416956]

Target: Nav2
Identifier: V9GXT3